Sphingolipid metabolism - Saccharophagus degradans
KEGG pathway sde00600
Organism: Saccharophagus degradans (Prokaryotes > Bacteria > other Gammaproteobacteria > Saccharophagus)
Projected from a reference pathway through KEGG orthologs, so not all of it need apply to this organism.
Class: Metabolism > Lipid metabolism

## Reactions
  Digalactosylceramide => Galactosylceramide. Digalactosylceramide + H2O <=> Galactosylceramide + D-Galactose (R04019, EC 3.2.1.22). Catalysed by alpha-galactosidase: agl27A (Sde_1593).
  Glucosylceramide => N-Acylsphingosine. Glucosylceramide + H2O <=> D-Glucose + N-Acylsphingosine (R01498, EC 3.2.1.45). Catalysed by glucosylceramidase: gly30B (Sde_2994), gly30A (Sde_2992).
  Lactosylceramide => Glucosylceramide. Lactosylceramide + H2O <=> Glucosylceramide + D-Galactose (R03355, EC 3.2.1.23). Catalysed by beta-galactosidase: gal2C (Sde_2935), gal2A (Sde_3882), gly2E (Sde_0684), gly2C (Sde_1285), gal2B (Sde_1177).
  Gangliotriaosylceramide-II3 sulfate => Lactosylceramide sulfate. Gangliotriaosylceramide-II3 sulfate + H2O <=> Lactosylceramide sulfate + N-Acetyl-D-galactosamine (R12963, EC 3.2.1.52). Catalysed by hexosaminidase: hex18A (Sde_3037), hex18B (Sde_3271).
  Globoside => alpha-D-Galactosyl-(1->4)-beta-D-galactosyl-(1->4)-beta-D-glucosyl-(1<->1)-ceramide. alpha-D-Galactosyl-(1->4)-beta-D-galactosyl-(1->4)-beta-D-glucosyl-(1<->1)-ceramide + N-Acetyl-D-galactosamine <=> Globoside + H2O (R04184, EC 3.2.1.52). Catalysed by hexosaminidase: hex18A, hex18B.
  alpha-D-Galactosyl-(1->4)-beta-D-galactosyl-(1->4)-beta-D-glucosyl-(1<->1)-ceramide => Lactosylceramide. alpha-D-Galactosyl-(1->4)-beta-D-galactosyl-(1->4)-beta-D-glucosyl-(1<->1)-ceramide + H2O <=> D-Galactose + Lactosylceramide (R03618, EC 3.2.1.22). Catalysed by alpha-galactosidase: agl27A.
  N-Acetyl-D-galactosaminyl-(N-acetylneuraminyl)-D-galactosyl-D-glucosylceramide => GM3. N-Acetyl-D-galactosaminyl-(N-acetylneuraminyl)-D-galactosyl-D-glucosylceramide + H2O <=> GM3 + N-Acetyl-D-galactosamine (R04586, EC 3.2.1.52). Catalysed by hexosaminidase: hex18A, hex18B.
  GA2 => Lactosylceramide. GA2 + H2O <=> Lactosylceramide + N-Acetyl-D-galactosamine (R03492, EC 3.2.1.52). Catalysed by hexosaminidase: hex18A, hex18B.
  D-Glucosylsphingosine => Sphingosine. D-Glucosylsphingosine + H2O <=> D-Glucose + Sphingosine (R13178, EC 3.2.1.45). Catalysed by glucosylceramidase: gly30B, gly30A.
